Guanine degradation in Bombilactobacillus mellis

Class: Purine metabolism. Proteins placed by automatic annotation (unreviewed entries).

Other members. Genes: JG29_07760 (A0A0F4KRE3)
